Target: Pars2
Organism: Mus musculus (translated from human by orthology)
Evidence: text mining, prediction, high-throughput screens or automatic expansion of pathway diagrams; not curated as such by hand
Identifier: Q8CFI5
Protein name: Probable proline--tRNA ligase, mitochondrial

Text-mined or predicted regulation:
E2f4 (Transcription factor E2F4) regulates transcription of Pars2 [HTRIdb, PAZAR, DoRothEA confidence D; PMID 17531812]
Transcription factors without a cited paper, each regulates transcription of Pars2: Ctcf, Egr1, Ets1, Fos, Mitf, Tfap2c [PAZAR, DoRothEA confidence D]; Nfyb [ENCODE-proximal]